Organism: Mus musculus (translated from human by orthology)

Regulation collected from pathway and interaction resources:
1. Src (Proto-oncogene tyrosine-protein kinase Src) acts on [this gene product] [HPRD, NetPath, PhosphoPoint, PhosphoSite, REACH, RLIMS-P, Wang, iPTMnet; PMID 12415108, 15466214, 17194752, 20460518, 24967003]
2. Atm (Serine-protein kinase ATM) acts on [this gene product] [PhosphoSite, REACH, SPIKE; PMID 17525332, 24786831, 25788226, 26997260]
3. Cdk2 (Cyclin-dependent kinase 2) activates [this gene product] [HPRD, PhosphoSite, SIGNOR, iPTMnet, phosphoELM; PMID 20807815]
4. Cdk4 (Cyclin-dependent kinase 4) activates [this gene product] [ELM, HPRD, PhosphoSite, SIGNOR, iPTMnet, phosphoELM; PMID 20807815]
5. Mdn1 activates [this gene product] [SIGNOR; PMID 27814492]
6. Signalling regulators without a cited paper, each acts on [this gene product]: Atr, Prkdc [PhosphoSite]
7. Esr1 (Estrogen receptor) induces transcription of [this gene product] [ExTRI, RegNetwork, TRED, TRRUST, DoRothEA confidence A; PMID 15087130, 19605405]
8. Dach1 (Dachshund homolog 1) induces transcription of [this gene product] [TRRUST, DoRothEA confidence D; PMID 19605405]
9. Esr2 (Estrogen receptor beta) induces transcription of [this gene product] [ExTRI, TRRUST, DoRothEA confidence D; PMID 15087130]
10. Foxp3 (Forkhead box protein P3) regulates transcription of [this gene product] [HTRIdb; PMID 20554955]
11. Phosphorylation at Ser478 by Cdk4 [HPRD, PhosphoSite, SIGNOR, phosphoELM; PMID 20807815]; Cdk2 [HPRD, PhosphoSite, phosphoELM]
12. Phosphorylation at Thr751 by Gsk3b [PhosphoSite, REACH, Sparser; PMID 26997260, 28485080]
13. Phosphorylation at Asp987 by Cdk4 [SIGNOR; PMID 20807815]; Cdk2 [SIGNOR; PMID 20807815]
14. Binding partners, no direction known: Ar [HPRD, NetPath, Wang; PMID 12415108, 15466214, 17192406]; Esr1 [Cui2007, HINT, HPRD, Wang; PMID 14963108, 21182205, 36351913, 11481323]; Esr2 [HPRD, SPIKE; PMID 12415108]; Gm49325 [HINT, Lit-BM-17; PMID 19394292, 21326211, 32786267, 16169070]; Hgs [HPRD, Lit-BM-17; PMID 16352611]; Npm1 [HINT, IntAct; PMID 21326211, 33961781]; Senp3 [HINT, IntAct; PMID 21326211, 22872859, 33961781, 36351913]; Smad9 [HPRD, SPIKE; PMID 15231748]; Sumo2 [HINT, Lit-BM-17; PMID 19394292, 21326211, 32786267, 16169070]; Sumo3 [HINT, Lit-BM-17; PMID 19394292, 21326211, 32786267, 16169070]; Tex10 [HINT, IntAct; PMID 21326211, 33961781, 36351913, 37410842]; Tom1l1 [HPRD, SPIKE; PMID 16169070]; Wdr18 [HINT, IntAct; PMID 21326211, 22872859, 33961781, 36351913, 37410842, 30021884]

Target: Pelp1
Identifier: Q9DBD5
Protein name: Proline-, glutamic acid- and leucine-rich protein 1